Organism: Hippolais icterina. Proteins placed by automatic annotation (unreviewed entries).

Member: small monomeric GTPase (EC 3.6.5.2). Genes: Rab40c (HIPICT_R00788, A0A7L2LSJ3)
  GTP + H2O = GDP + phosphate + H(+) [RHEA:19669]
Other members. Genes: Asb12 (HIPICT_R10598, A0A7L2L7H7), Cblb (HIPICT_R07986, A0A7L2L8G5), March11 (HIPICT_R01288, A0A7L2L8Q0), Znrf3 (HIPICT_R00679, A0A7L2L8R9), Fbxo45 (HIPICT_R01560, A0A7L2L9J2), Mylip (HIPICT_R07763, A0A7L2L9W3), Sh3rf1 (HIPICT_R00442, A0A7L2LA36), Asb6 (HIPICT_R05166, A0A7L2LAI6), Rnf166 (HIPICT_R02427, A0A7L2LAL1), Rnf138 (HIPICT_R05514, A0A7L2LAS1), Dtx4 (HIPICT_R13719, A0A7L2LBQ4), Anapc2 (HIPICT_R08905, A0A7L2LBU6), Fbxo25 (HIPICT_R11200, A0A7L2LCG1), Rad18 (HIPICT_R12499, A0A7L2LD61), Anapc16 (HIPICT_R01959, A0A7L2LDC2), Asb5 (HIPICT_R12407, A0A7L2LDD6), Itch (HIPICT_R09400, A0A7L2LDD7), Fbxo5 (HIPICT_R01749, A0A7L2LED2), Asb8 (HIPICT_R12783, A0A7L2LEY6), Mib1 (HIPICT_R00309, A0A7L2LEZ8), Wsb1 (HIPICT_R09077, A0A7L2LG16), Fbxo32 (HIPICT_R11647, A0A7L2LG35), Rnf114 (HIPICT_R02905, A0A7L2LGB7), Nedd4l (HIPICT_R05583, A0A7L2LGG0), Cul4a (HIPICT_R10445, A0A7L2LGJ7), Socs5 (HIPICT_R01792, A0A7L2LH34), Uhrf1 (HIPICT_R02321, A0A7L2LHP1), Spsb1 (HIPICT_R12693, A0A7L2LHP4), Socs4 (HIPICT_R05098, A0A7L2LHU7), Cul3 (HIPICT_R05169, A0A7L2LHW9), Asb7 (HIPICT_R01640, A0A7L2LIK2), Hecw1 (HIPICT_R00916, A0A7L2LIY6), Klhl21 (HIPICT_R09605, A0A7L2LJ31), Cish (HIPICT_R00144, A0A7L2LK62), Klhl3 (HIPICT_R00609, A0A7L2LKA4), Cul1 (HIPICT_R05876, A0A7L2LKW4), Klhl15 (HIPICT_R13939, A0A7L2LKZ2), Ltn1_1 (HIPICT_R08076, A0A7L2LL32), Asb14 (HIPICT_R04921, A0A7L2LLE4), Dtx3l_0 (HIPICT_R03188, A0A7L2LMF9), Fbxo43 (HIPICT_R10458, A0A7L2LML7), Anapc5 (HIPICT_R04665, A0A7L2LMX8), Ltn1_0 (HIPICT_R08075, A0A7L2LMY8), Socs1_0 (HIPICT_R03628, A0A7L2LND2), March4 (HIPICT_R09224, A0A7L2LNM3), Rnf43 (HIPICT_R09940, A0A7L2LNW7), Cbl (HIPICT_R09360, A0A7L2LPR9), Asb3 (HIPICT_R03995, A0A7L2LPX0), Ube4b (HIPICT_R13458, A0A7L2LPX8), Traf6 (HIPICT_R07860, A0A7L2LPZ5), Wsb2 (HIPICT_R13736, A0A7L2LQP7), Dtx3l_1 (HIPICT_R03166, A0A7L2LRY0), Tiparp (HIPICT_R14083, A0A7L2LS26), Socs6 (HIPICT_R09853, A0A7L2LS63), Smurf1 (HIPICT_R11626, A0A7L2LS97), Rnf152 (HIPICT_R12926, A0A7L2LT30), Rnf182_0 (HIPICT_R05327, A0A7L2LT90), Ube4a (HIPICT_R10280, A0A7L2LTY7), Asb11 (HIPICT_R04836, A0A7L2LUF7), Cbll1 (HIPICT_R01966, A0A7L2LUI5), Asb9 (HIPICT_R04830, A0A7L2LV91), Rnf40 (HIPICT_R01411, A0A7L2LVC9), Asb2 (HIPICT_R13124, A0A7L2LVS1), Klhl36 (HIPICT_R04288, A0A7L2LWD3), Uhrf2 (HIPICT_R09793, A0A7L2LWD8), Nedd4 (HIPICT_R07888, A0A7L2LWF0), Spsb4 (HIPICT_R00978, A0A7L2LXZ7), Trip12 (HIPICT_R01913, A0A7L2LYF5), Siah2 (HIPICT_R00381, A0A7L2LYY2), Asb10 (HIPICT_R13436, A0A7L2LZ57), Fbxo31 (HIPICT_R09772, A0A7L2LZM9), Prpf19 (HIPICT_R13686, A0A7L2LZV6), Ddb1 (HIPICT_R13688, A0A7L2LZW7), Rnf185 (HIPICT_R04436, A0A7L2M020), Rnf20 (HIPICT_R02936, A0A7L2M041), Asb4 (HIPICT_R07584, A0A7L2M081), Klhl22 (HIPICT_R04450, A0A7L2M0G3), Dtx2 (HIPICT_R12902, A0A7L2M0T8), Klhl25 (HIPICT_R01879, A0A7L2M0Z0), Siah3 (HIPICT_R03243, A0A7L2M1U1), Dcaf13 (HIPICT_R07842, A0A7L2M3R1), Asb1 (HIPICT_R08415, A0A7L2M3T4), Ubr1 (HIPICT_R00275, A0A7L2M4G8), Spsb3 (HIPICT_R10269, A0A7L2M505), Mkrn1_1 (HIPICT_R00503, A0A7L2M5E8), Tulp4 (HIPICT_R06416, A0A7L2M5E9), Ubac1 (HIPICT_R14229, A0A7L2M5Y7), Rnf2 (HIPICT_R09306, A0A7L2M6J4), Kctd21 (HIPICT_R09782, A0A7L2M6X9), Hectd1 (HIPICT_R13714, A0A7L2M7M1), Ubr2 (HIPICT_R03733, A0A7L2M880), Socs3 (HIPICT_R00188, A0A7L2M9P3), Siah1 (HIPICT_R11925, A0A7L2M9S2), Uba6 (HIPICT_R11603, A0A7L2M9S7), Neurl2 (HIPICT_R04482, A0A7L2MAL9), Rnf146 (HIPICT_R12106, A0A7L2MBT9), Rnf182_1 (HIPICT_R07732, A0A7L2MBZ9)

Pathway: protein ubiquitination (protein modification) in Hippolais icterina.
